Gemmobacter-aquarius (paromita98/RECONSTRUCTION-OF-GENOME-SCALE-METABOLIC-MODEL): 3,6-anhydro-alpha-L-galactopyranose degradation
Organism: Paragemmobacter aquarius
6 reactions and 2 genes.

1. ATP:2-dehydro-3-deoxy-D-gluconate 6-phosphotransferase (rxn01123_c0), EC 2.7.1.178, 2.7.1.45
   ATP + 2-keto-3-deoxygluconate → H+ + ADP + 2-Keto-3-deoxy-6-phosphogluconate  (cytosol)

2. 2-dehydro-3-deoxy-D-gluconate-6-phosphate D-glyceraldehyde-3-phosphate-lyase (rxn03884_c0), EC 4.1.2.55, 4.1.2.14
   2-Keto-3-deoxy-6-phosphogluconate ⇌ Pyruvate + Glyceraldehyde3-phosphate  (cytosol)
   Genes: NZ_CP028918_1_1932416_1933021

3. 2-dehydro-3-deoxy-D-galactonate-6-phosphate D-glyceraldehyde-3-phosphate-lyase (pyruvate-forming) (rxn00783_c0), EC 4.1.2.55, 4.1.2.14
   2-Dehydro-3-deoxy-D-galactonate 6-phosphate ⇌ Pyruvate + Glyceraldehyde3-phosphate  (cytosol)
   Genes: NZ_CP028918_1_1932416_1933021

4. D-4-Hydroxy-2-oxoglutarate glyoxylate-lyase (rxn15044_c0), EC 4.1.1.112, 4.1.1.3, 7.2.4.2
   (2R)-2-hydroxy-4-oxopentanedioate ⇌ Pyruvate + Glyoxalate  (cytosol)
   Genes: NZ_CP028918_1_889833_886393

5. 2-Dehydro-3-deoxy-D-gluconate:NAD+ 5-oxidoreductase (rxn01124_c0), EC 1.1.1.127
   NAD + 2-keto-3-deoxygluconate ⇌ H+ + NADH + 2,5-Diketo-3-deoxy-D-gluconate  (cytosol)

6. ATP:2-dehydro-3-deoxy-D-gluconate 6-phosphotransferase (rxn15220_c0), EC 2.7.1.178, 2.7.1.45
   ATP + 2-keto-3-deoxygluconate → H+ + ADP + 2-Dehydro-3-deoxy-D-galactonate 6-phosphate  (cytosol)

Genes: NZ_CP028918_1_1932416_1933021, NZ_CP028918_1_889833_886393